Selenocysteinyl-tRNA(Sec) biosynthesis in Plasmodium gallinaceum

Class: Aminoacyl-tRNA biosynthesis. Proteins placed by automatic annotation (unreviewed entries).

Sub-pathway: selenocysteinyl-tRNA(Sec) from L-seryl-tRNA(Sec) (archaeal/eukaryal route)
Step 2 of 2: O-phospho-L-seryl-tRNA(Sec):L-selenocysteinyl-tRNA synthase (EC 2.9.1.2). Genes: PGAL8A_00316900 (A0A1J1GTW8)
  O-phospho-L-seryl-tRNA(Sec) + selenophosphate + H2O = L-selenocysteinyl-tRNA(Sec) + 2 phosphate [RHEA:25041]
